Organism: Shewanella livingstonensis. Proteins placed by automatic annotation (unreviewed entries).

Sub-pathway: L-homoserine from L-aspartate
Step 1 of 3: aspartate kinase (EC 2.7.2.4). Genes: lysC (EGC82_04185, A0A3G8M1U1)
  L-aspartate + ATP = 4-phospho-L-aspartate + ADP [RHEA:23776]
Step 1 of 3: aspartate kinase (EC 2.7.2.4); homoserine dehydrogenase (EC 1.1.1.3). Genes: EGC82_16705 (A0A3G8LXU7), EGC82_19570 (A0A3G8LYJ8)
  L-aspartate + ATP = 4-phospho-L-aspartate + ADP [RHEA:23776]
  L-homoserine + NAD(+) = L-aspartate 4-semialdehyde + NADH + H(+) [RHEA:15757]
  L-homoserine + NADP(+) = L-aspartate 4-semialdehyde + NADPH + H(+) [RHEA:15761]
Step 2 of 3: aspartate-semialdehyde dehydrogenase (EC 1.2.1.11). Genes: asd (EGC82_14345, A0A3G8LY64)
  L-aspartate 4-semialdehyde + phosphate + NADP(+) = 4-phospho-L-aspartate + NADPH + H(+) [RHEA:24284]

Sub-pathway: L-methionine from L-homocysteine (MetH route)
Step 1 of 1: methionine synthase (EC 2.1.1.13). Genes: EGC82_06015 (A0A3G8LSF8)
  (6S)-5-methyl-5,6,7,8-tetrahydrofolate + L-homocysteine = (6S)-5,6,7,8-tetrahydrofolate + L-methionine [RHEA:11172]

Sub-pathway: O-succinyl-L-homoserine from L-homoserine
Step 1 of 1: homoserine O-succinyltransferase (EC 2.3.1.46). Genes: metAS (EGC82_14645, A0A3G8LW52)
  L-homoserine + succinyl-CoA = O-succinyl-L-homoserine + CoA [RHEA:22008]

Pathway: L-methionine biosynthesis via de novo pathway (amino-acid biosynthesis) in Shewanella livingstonensis.
